Organism: Tardiphaga robiniae. Proteins placed by automatic annotation (unreviewed entries).

Other members. Genes: A4A58_12045 (A0A163YBQ8)

Pathway: hopanoid biosynthesis (secondary metabolite biosynthesis) in Tardiphaga robiniae.
